Protein homeostasis > ubiquitin-proteasome system > ubiquitin-fold protein deconjugation > RUB deconjugation > COP9 signalosome complex
Saccharum spontaneum, MapMan bin assignment (PLAZA 5.0)

Identifier: 19.2.3.3.1
Parent bin: Protein homeostasis > ubiquitin-proteasome system > ubiquitin-fold protein deconjugation > RUB deconjugation
Child terms with annotated genes: Protein homeostasis > ubiquitin-proteasome system > ubiquitin-fold protein deconjugation > RUB deconjugation > COP9 signalosome complex > component CSN1 (4); Protein homeostasis > ubiquitin-proteasome system > ubiquitin-fold protein deconjugation > RUB deconjugation > COP9 signalosome complex > component CSN2 (4); Protein homeostasis > ubiquitin-proteasome system > ubiquitin-fold protein deconjugation > RUB deconjugation > COP9 signalosome complex > component CSN3 (2); Protein homeostasis > ubiquitin-proteasome system > ubiquitin-fold protein deconjugation > RUB deconjugation > COP9 signalosome complex > component CSN4 (3); Protein homeostasis > ubiquitin-proteasome system > ubiquitin-fold protein deconjugation > RUB deconjugation > COP9 signalosome complex > component CSN6 (4); Protein homeostasis > ubiquitin-proteasome system > ubiquitin-fold protein deconjugation > RUB deconjugation > COP9 signalosome complex > component CSN7 (3); Protein homeostasis > ubiquitin-proteasome system > ubiquitin-fold protein deconjugation > RUB deconjugation > COP9 signalosome complex > component CSN8 (3)

Protein homeostasis > ubiquitin-proteasome system > ubiquitin-fold protein deconjugation > RUB deconjugation > COP9 signalosome complex > component CSN1 (4):
Sspon.01G0000970-1P, Sspon.01G0000970-2C, Sspon.01G0000970-3D, Sspon.01G0000970-1A

Protein homeostasis > ubiquitin-proteasome system > ubiquitin-fold protein deconjugation > RUB deconjugation > COP9 signalosome complex > component CSN2 (4):
Sspon.03G0016550-2B Sspon.03G0016550-3C Sspon.03G0016550-1A Sspon.03G0016550-4D

Protein homeostasis > ubiquitin-proteasome system > ubiquitin-fold protein deconjugation > RUB deconjugation > COP9 signalosome complex > component CSN3 (2):
- Sspon.06G0030810-2D
- Sspon.06G0030810-1C

Protein homeostasis > ubiquitin-proteasome system > ubiquitin-fold protein deconjugation > RUB deconjugation > COP9 signalosome complex > component CSN4 (3):
- Sspon.01G0005320-1A
- Sspon.01G0005320-3D
- Sspon.01G0005320-2B

Protein homeostasis > ubiquitin-proteasome system > ubiquitin-fold protein deconjugation > RUB deconjugation > COP9 signalosome complex > component CSN6 (4):
- Sspon.06G0001040-1A
- Sspon.06G0001040-2B
- Sspon.06G0001040-3C
- Sspon.06G0001040-4D

Protein homeostasis > ubiquitin-proteasome system > ubiquitin-fold protein deconjugation > RUB deconjugation > COP9 signalosome complex > component CSN7 (3):
- Sspon.02G0007340-1A
- Sspon.02G0007340-2C
- Sspon.02G0007340-3D

Protein homeostasis > ubiquitin-proteasome system > ubiquitin-fold protein deconjugation > RUB deconjugation > COP9 signalosome complex > component CSN8 (3):
Sspon.05G0011480-1A Sspon.05G0011480-2C Sspon.05G0011480-3D
